MapMan bin: Amino acid metabolism > biosynthesis > shikimate family > phenylalanine and tyrosine > arogenate dehydratase (ADT)
Species: Quercus lobata
Database: MapMan bin assignment (PLAZA 5.0)
Identifier: 4.1.5.2.4
Parent bin: Amino acid metabolism > biosynthesis > shikimate family > phenylalanine and tyrosine

Genes assigned to this bin (7):
- LOC115979980 (arogenate dehydratase/prephenate dehydratase 6, chloroplastic-like)
- QL93p0073_0439
- QL08p005768
- LOC115988921 (arogenate dehydratase/prephenate dehydratase 2, chloroplastic-like)
- QL93p0073_0444
- QL08p032743
- QL05p072984
